Nitrogen metabolism - Actibacterium sp. EMB200-NS6
KEGG pathway con00910
Organism: Actibacterium sp. EMB200-NS6 (Prokaryotes > Bacteria > Alphaproteobacteria > Actibacterium)
Derived from the reference map by orthology, which does not show that the pathway is active here.
Only part of this genome's gene assignments is listed here.
Class: Metabolism > Energy metabolism

Assimilatory nitrate reduction, nitrate => ammonia (module M00531, complete in this genome)
Step 1: Nitrate => Nitrite. Reaction R00791 or R00794 or R00796 or R00798.
Step 2: Nitrite => Ammonia. Ammonia + 3 NAD+ + 2 H2O <=> Nitrite + 3 NADH + 3 H+ (R00787, EC 1.7.1.4). Catalysed by nitrite reductase [NAD(P)H] small subunit: TQ29_04230; nitrite reductase [NAD(P)H] large subunit: TQ29_04225. Alternatively: Ammonia + 3 NADP+ + 2 H2O <=> Nitrite + 3 NADPH + 3 H+ (R00789, EC 1.7.1.4). Catalysed by nitrite reductase [NAD(P)H] small subunit: TQ29_04230; nitrite reductase [NAD(P)H] large subunit: TQ29_04225.

Further reactions
* Nitrogen => Ammonia. 16 ATP + Nitrogen + 8 Reduced ferredoxin + 8 H+ + 16 H2O <=> 16 Orthophosphate + 16 ADP + 8 Oxidized ferredoxin + 2 Ammonia + Hydrogen (R05185, EC 1.18.6.1). Catalysed by nitrogenase molybdenum-iron protein alpha chain: TQ29_04805; nitrogenase iron protein NifH: nifH (TQ29_04800); nitrogenase molybdenum-iron protein beta chain: TQ29_04810.
* Ammonia => L-Glutamine. ATP + L-Glutamate + Ammonia <=> ADP + Orthophosphate + L-Glutamine (R00253, EC 6.3.1.2). Catalysed by glutamine synthetase: glnA (TQ29_08015), TQ29_12090, TQ29_12100.
* L-Glutamate <=> Ammonia. L-Glutamate + NAD+ + H2O <=> 2-Oxoglutarate + Ammonia + NADH + H+ (R00243, EC 1.4.1.3). Catalysed by glutamate dehydrogenase (NAD(P)+): TQ29_13470.
* L-Glutamate <=> Ammonia. L-Glutamate + NADP+ + H2O <=> 2-Oxoglutarate + Ammonia + NADPH + H+ (R00248, EC 1.4.1.13, 1.4.1.3). Catalysed by glutamate dehydrogenase (NAD(P)+): TQ29_13470; glutamate synthase (NADPH) large chain: TQ29_00635; glutamate synthase (NADPH) small chain: TQ29_00620.
* L-Glutamine => L-Glutamate. 2 L-Glutamate + NADP+ <=> L-Glutamine + 2-Oxoglutarate + NADPH + H+ (R00114, EC 1.4.1.13). Catalysed by glutamate synthase (NADPH) large chain: TQ29_00635; glutamate synthase (NADPH) small chain: TQ29_00620.
* CO2 => HCO3-. HCO3- + H+ <=> CO2 + H2O (R10092, EC 4.2.1.1). Catalysed by carbonic anhydrase: TQ29_01335, TQ29_17850.
* 2-Nitropropane => Nitrite. Ethylnitronate + Oxygen + Reduced FMN <=> Acetaldehyde + Nitrite + FMN + H2O (R00025, EC 1.13.12.16). Catalysed by nitronate monooxygenase: TQ29_04495, TQ29_16185.
* Formamide => Ammonia + Formate. Formamide + H2O <=> Formate + Ammonia (R00524, EC 3.5.1.49). Catalysed by formamidase: amiF (TQ29_04955), TQ29_08370.

Other genes on the map
* TQ29_04205: nitrate ABC transporter substrate-binding protein [K15576]
* TQ29_04210: nitrate ABC transporter permease [K15577]
* TQ29_04215: ABC transporter ATPase [K15578; EC 7.3.2.4]

Modules complete in this genome
* Assimilatory nitrate reduction, nitrate => ammonia (M00531)
* Nitrogen fixation, nitrogen => ammonia (M00175)
